Pathway: Lysine degradation - Desulfosarcina widdelii
KEGG pathway dwd00310
Organism: Desulfosarcina widdelii (Prokaryotes > Bacteria > Thermodesulfobacteriota > Desulfosarcina)
Derived from the reference map by orthology, which does not show that the pathway is active here.
Class: Metabolism > Amino acid metabolism

Reactions
* 5-Oxopentanoate <=> Glutarate. 5-Oxopentanoate + NAD+ + H2O <=> Glutarate + NADH + H+ (R02401, EC 1.2.1.20). Catalysed by succinate-semialdehyde dehydrogenase / glutarate-semialdehyde dehydrogenase: gabD (DSCW_40650), davD (DSCW_59180).
* Acetoacetyl-CoA => Acetyl-CoA. 2 Acetyl-CoA <=> CoA + Acetoacetyl-CoA (R00238, EC 2.3.1.9). Catalysed by acetyl-CoA C-acetyltransferase: DSCW_00500, DSCW_05150, DSCW_14350, DSCW_16090, DSCW_16100, DSCW_19140, DSCW_19210, DSCW_19470, DSCW_20450, DSCW_29830, DSCW_33650, DSCW_49490, thil (DSCW_52450), DSCW_52670, thlA (DSCW_55510), DSCW_55590, DSCW_55600, DSCW_58190, DSCW_64970.
* L-Lysine <=> D-Lysine (R00460, EC 5.1.1.10). Catalysed by amino-acid racemase: DSCW_39830.
* L-2-Aminoadipate 6-semialdehyde <=> L-2-Aminoadipate (R13037). Catalysed by L-aminoadipate-semialdehyde dehydrogenase: pcd (DSCW_45340).
* [Dihydrolipoyllysine-residue succinyltransferase] S-glutaryldihydrolipoyllysine => Glutaryl-CoA. Glutaryl-CoA + Enzyme N6-(dihydrolipoyl)lysine <=> CoA + [Dihydrolipoyllysine-residue succinyltransferase] S-glutaryldihydrolipoyllysine (R02571, EC 2.3.1.61). Catalysed by 2-oxoglutarate dehydrogenase E2 component (dihydrolipoamide succinyltransferase): DSCW_37850.
* Enzyme N6-(dihydrolipoyl)lysine => Enzyme N6-(lipoyl)lysine. Enzyme N6-(dihydrolipoyl)lysine + NAD+ <=> Enzyme N6-(lipoyl)lysine + NADH + H+ (R07618, EC 1.8.1.4). Catalysed by dihydrolipoyl dehydrogenase: lpdA-1 (DSCW_37840), lpdA (DSCW_43520).
* L-Lysine <=> (3S)-3,6-Diaminohexanoate (R00461, EC 5.4.3.2). Catalysed by lysine 2,3-aminomutase: DSCW_20720, kamA (DSCW_40890).
* D-Lysine <=> 6-Amino-2-oxohexanoate. D-Lysine + 2-Oxo acid <=> 6-Amino-2-oxohexanoate + D-Amino acid (R02851, EC 2.6.1.21). Catalysed by D-alanine transaminase: dat (DSCW_64130).
